Organism: Aquipseudomonas alcaligenes NBRC 14159. Proteins placed by automatic annotation (unreviewed entries).

Sub-pathway: heme O from protoheme
Step 1 of 1: heme o synthase (EC 2.5.1.141). Genes: cyoE (PA6_016_00700, U3B7D3)
  heme b + (2E,6E)-farnesyl diphosphate + H2O = Fe(II)-heme o + diphosphate [RHEA:28070]

Pathway: heme O biosynthesis (porphyrin-containing compound metabolism) in Aquipseudomonas alcaligenes NBRC 14159.
